Organism: Capsella rubella
Source: PlantRegMap
Method: promoter motif matches that lie in conserved elements or pass the FunTFBS conservation filter

Targets with a functional binding site (FunTFBS) (14):
Carubv10002282m.g, Carubv10005332m.g, Carubv10006810m.g, Carubv10006991m.g, Carubv10008685m.g, Carubv10011268m.g, Carubv10011502m.g, Carubv10013219m.g, Carubv10013742m.g, Carubv10014345m.g, Carubv10015559m.g, Carubv10016796m.g, Carubv10019123m.g, Carubv10020281m.g

Targets with a motif in a conserved element (91):
Carubv10005181m.g, Carubv10028617m.g, Carubv10020889m.g, Carubv10001721m.g, Carubv10006450m.g, Carubv10008765m.g, Carubv10013181m.g, Carubv10024634m.g, Carubv10001539m.g, Carubv10014186m.g, Carubv10003369m.g, Carubv10013658m.g, Carubv10027070m.g, Carubv10015684m.g, Carubv10021986m.g, Carubv10001108m.g, Carubv10020608m.g, Carubv10002745m.g, Carubv10004736m.g, Carubv10022317m.g, Carubv10019053m.g, Carubv10024811m.g, Carubv10007498m.g, Carubv10027867m.g, Carubv10026910m.g,
Carubv10010056m.g, Carubv10006332m.g, Carubv10025806m.g, Carubv10024343m.g, Carubv10026646m.g, Carubv10019510m.g, Carubv10025132m.g, Carubv10006475m.g, Carubv10003875m.g, Carubv10019438m.g, Carubv10027216m.g, Carubv10005799m.g, Carubv10018005m.g, Carubv10012611m.g, Carubv10026711m.g, Carubv10002381m.g, Carubv10000287m.g, Carubv10000867m.g, Carubv10000325m.g, Carubv10003217m.g, Carubv10009330m.g, Carubv10019721m.g, Carubv10020931m.g, Carubv10010177m.g, Carubv10011799m.g,
Carubv10006857m.g, Carubv10026333m.g, Carubv10007520m.g, Carubv10005581m.g, Carubv10024155m.g, Carubv10014563m.g, Carubv10008123m.g, Carubv10020209m.g, Carubv10009495m.g, Carubv10007912m.g, Carubv10012492m.g, Carubv10015256m.g, Carubv10009197m.g, Carubv10024921m.g, Carubv10002042m.g, Carubv10012797m.g, Carubv10024609m.g, Carubv10015321m.g, Carubv10027182m.g, Carubv10002841m.g, Carubv10027573m.g, Carubv10000756m.g, Carubv10004602m.g, Carubv10024300m.g, Carubv10006598m.g,
Carubv10020297m.g, Carubv10005236m.g, Carubv10012246m.g, Carubv10012516m.g, Carubv10004252m.g, Carubv10002520m.g, Carubv10007365m.g, Carubv10006203m.g, Carubv10004146m.g, Carubv10020464m.g, Carubv10012836m.g, Carubv10001845m.g, Carubv10026153m.g, Carubv10000802m.g, Carubv10019690m.g, Carubv10007391m.g

Regulon: Carubv10013393m.g targets
